Tyrosine metabolism - Brachybacterium sp. SGAir0954
KEGG pathway brr00350
Organism: Brachybacterium sp. SGAir0954 (Prokaryotes > Bacteria > Actinomycetota > Brachybacterium)
Projected from a reference pathway through KEGG orthologs, so not all of it need apply to this organism.
Class: Metabolism > Amino acid metabolism

Reactions:
- L-Tyrosine <=> 3-(4-Hydroxyphenyl)pyruvate. L-Tyrosine + 2-Oxoglutarate <=> 3-(4-Hydroxyphenyl)pyruvate + L-Glutamate (R00734, EC 2.6.1.1, 2.6.1.9). Catalysed by aspartate aminotransferase: C1N80_06950; histidinol-phosphate aminotransferase: C1N80_07950, C1N80_05895.
- Succinate semialdehyde => Succinate. Succinate semialdehyde + NAD+ + H2O <=> Succinate + NADH + H+ (R00713, EC 1.2.1.16). Catalysed by succinate-semialdehyde dehydrogenase / glutarate-semialdehyde dehydrogenase: C1N80_01165.
- Succinate semialdehyde => Succinate. Succinate semialdehyde + NADP+ + H2O <=> Succinate + NADPH + H+ (R00714, EC 1.2.1.16, 1.2.1.79). Catalysed by succinate-semialdehyde dehydrogenase / glutarate-semialdehyde dehydrogenase: C1N80_01165.
- 3,4-Dihydroxyphenylethyleneglycol <=> 3,4-Dihydroxymandelaldehyde. 3,4-Dihydroxyphenylethyleneglycol + NAD+ <=> 3,4-Dihydroxymandelaldehyde + NADH + H+ (R04880, EC 1.1.1.1). Catalysed by alcohol dehydrogenase, propanol-preferring: C1N80_00055.
